# O-Antigen nucleotide sugar biosynthesis - Helicobacter bilis
KEGG pathway hbl00541
Organism: Helicobacter bilis (Prokaryotes > Bacteria > Campylobacterota > Helicobacter)
Projected from a reference pathway through KEGG orthologs, so not all of it need apply to this organism.
Class: Metabolism > Glycan biosynthesis and metabolism

GDP-L-Fuc biosynthesis, GDP-Man => GDP-L-Fuc (module M01016, complete in this genome)
1) GDP-mannose => GDP-4-dehydro-6-deoxy-D-mannose. GDP-mannose <=> GDP-4-dehydro-6-deoxy-D-mannose + H2O (R00888, EC 4.2.1.47). Catalysed by GDPmannose 4,6-dehydratase: XJ32_01325.
2) GDP-4-dehydro-6-deoxy-D-mannose => GDP-L-fucose. GDP-L-fucose + NADP+ <=> GDP-4-dehydro-6-deoxy-D-mannose + NADPH + H+ (R05692, EC 1.1.1.271). Catalysed by GDP-L-fucose synthase: XJ32_07910, XJ32_06640.

CMP-Pse5Ac7Ac biosynthesis, UDP-GlcNAc => CMP-Pse5Ac7Ac (module M01007, partly present)
1) UDP-N-acetyl-alpha-D-glucosamine => UDP-2-acetamido-2,6-dideoxy-beta-L-arabino-hexos-4-ulose. UDP-N-acetyl-alpha-D-glucosamine <=> UDP-2-acetamido-2,6-dideoxy-beta-L-arabino-hexos-4-ulose + H2O (R09697, EC 4.2.1.115). Catalysed by UDP-N-acetylglucosamine 4,6-dehydratase: XJ32_04585.
2) UDP-2-acetamido-2,6-dideoxy-beta-L-arabino-hexos-4-ulose => UDP-4-amino-4,6-dideoxy-N-acetyl-beta-L-altrosamine. UDP-4-amino-4,6-dideoxy-N-acetyl-beta-L-altrosamine + 2-Oxoglutarate <=> UDP-2-acetamido-2,6-dideoxy-beta-L-arabino-hexos-4-ulose + L-Glutamate (R09825, EC 2.6.1.92). Catalysed by UDP-4-amino-4,6-dideoxy-L-N-acetyl-beta-L-altrosamine transaminase: XJ32_06750.
3) UDP-4-amino-4,6-dideoxy-N-acetyl-beta-L-altrosamine => UDP-2,4-bis(acetamido)-2,4,6-trideoxy-beta-L-altropyranose. UDP-4-amino-4,6-dideoxy-N-acetyl-beta-L-altrosamine + Acetyl-CoA <=> UDP-2,4-bis(acetamido)-2,4,6-trideoxy-beta-L-altropyranose + CoA (R09842, EC 2.3.1.202). Catalysed by UDP-4-amino-4,6-dideoxy-N-acetyl-beta-L-altrosamine N-acetyltransferase: XJ32_08280.
4) UDP-2,4-bis(acetamido)-2,4,6-trideoxy-beta-L-altropyranose => 2,4-Bis(acetamido)-2,4,6-trideoxy-beta-L-altropyranose. Reaction R09834. No gene is listed for this step.
5) 2,4-Bis(acetamido)-2,4,6-trideoxy-beta-L-altropyranose => Pseudaminic acid. 2,4-Bis(acetamido)-2,4,6-trideoxy-beta-L-altropyranose + Phosphoenolpyruvate + H2O <=> Pseudaminic acid + Orthophosphate (R09841, EC 2.5.1.97). Catalysed by pseudaminic acid synthase: XJ32_01420.
6) Pseudaminic acid => CMP-pseudaminic acid. Pseudaminic acid + CTP <=> CMP-pseudaminic acid + Diphosphate (R09843, EC 2.7.7.81). Catalysed by pseudaminic acid cytidylyltransferase: XJ32_08285.

dTDP-L-Rha biosynthesis, Glc-1P => dTDP-L-Rha (module M00793, partly present)
1) D-Glucose 1-phosphate => dTDP-glucose. dTTP + D-Glucose 1-phosphate <=> Diphosphate + dTDP-glucose (R02328, EC 2.7.7.24). Catalysed by glucose-1-phosphate thymidylyltransferase: XJ32_00485.
2) dTDP-glucose => dTDP-4-oxo-6-deoxy-D-glucose. dTDP-glucose <=> dTDP-4-oxo-6-deoxy-D-glucose + H2O (R06513, EC 4.2.1.46). Catalysed by dTDP-glucose 4,6-dehydratase: XJ32_00480.
3) dTDP-4-oxo-6-deoxy-D-glucose <=> dTDP-4-dehydro-beta-L-rhamnose (R06514, EC 5.1.3.13). Catalysed by dTDP-4-dehydrorhamnose 3,5-epimerase: XJ32_07900.
4) dTDP-4-dehydro-beta-L-rhamnose => dTDP-L-rhamnose. Reaction R02777. No gene is listed for this step.

CMP-Neu5Ac biosynthesis, bacteria, UDP-GlcNAc => CMP-Neu5Ac (module M00922, partly present)
1) UDP-N-acetyl-alpha-D-glucosamine => N-Acetyl-D-mannosamine. UDP-N-acetyl-alpha-D-glucosamine + H2O <=> N-Acetyl-D-mannosamine + UDP (R00414, EC 3.2.1.183). Catalysed by UDP-N-acetylglucosamine 2-epimerase (hydrolysing): XJ32_01825.
2) N-Acetyl-D-mannosamine => N-Acetylneuraminate. N-Acetylneuraminate + Orthophosphate <=> N-Acetyl-D-mannosamine + Phosphoenolpyruvate + H2O (R01804, EC 2.5.1.56). Catalysed by N-acetylneuraminate synthase: XJ32_01820.
3) N-Acetylneuraminate <=> CMP-N-acetylneuraminate. Reaction R01117. No gene is listed for this step.

Further reactions
- UDP-glucose => UDP-glucuronate. UDP-glucose + H2O + 2 NAD+ <=> UDP-glucuronate + 2 NADH + 2 H+ (R00286, EC 1.1.1.22). Catalysed by UDPglucose 6-dehydrogenase: XJ32_05380, XJ32_08270.
- N-Acetyl-D-mannosamine 6-phosphate <=> N-Acetylneuraminate 9-phosphate. N-Acetylneuraminate 9-phosphate + Orthophosphate <=> N-Acetyl-D-mannosamine 6-phosphate + Phosphoenolpyruvate + H2O (R04435, EC 2.5.1.56). Catalysed by N-acetylneuraminate synthase: XJ32_01820.
- UDP-2-acetamido-3-amino-2,3-dideoxy-alpha-D-glucuronate => UDP-2,3-diacetamido-2,3-dideoxy-alpha-D-glucuronate. Acetyl-CoA + UDP-2-acetamido-3-amino-2,3-dideoxy-alpha-D-glucuronate <=> CoA + UDP-2,3-diacetamido-2,3-dideoxy-alpha-D-glucuronate (R10100, EC 2.3.1.201). Catalysed by UDP-2-acetamido-3-amino-2,3-dideoxy-glucuronate N-acetyltransferase: XJ32_00445.
- D-Mannose 1-phosphate <=> GDP-mannose. GTP + D-Mannose 1-phosphate <=> Diphosphate + GDP-mannose (R00885, EC 2.7.7.13). Catalysed by mannose-1-phosphate guanylyltransferase: XJ32_10090.
- D-Glucose 1-phosphate <=> UDP-glucose. UTP + D-Glucose 1-phosphate <=> Diphosphate + UDP-glucose (R00289, EC 2.7.7.9). Catalysed by UTP--glucose-1-phosphate uridylyltransferase: XJ32_08955.
- N-Acetyl-alpha-D-glucosamine 1-phosphate => UDP-N-acetyl-alpha-D-glucosamine. UTP + N-Acetyl-alpha-D-glucosamine 1-phosphate <=> Diphosphate + UDP-N-acetyl-alpha-D-glucosamine (R00416, EC 2.7.7.23). Catalysed by bifunctional UDP-N-acetylglucosamine pyrophosphorylase / glucosamine-1-phosphate N-acetyltransferase: glmU (XJ32_08005).

Other genes on the map
- XJ32_01520: UDP-glucose 4-epimerase [K01784; EC 5.1.3.2]
- XJ32_00535: UDP-galactose-4-epimerase [K01784; EC 5.1.3.2]

Modules complete in this genome
- CMP-KDO biosynthesis, ribulose-5P => CMP-KDO (M00063)
- ADP-LDmanHep biosynthesis, sedoheptulose-7P => ADP-LDmanHep (M00064)
- GDP-L-Fuc biosynthesis, GDP-Man => GDP-L-Fuc (M01016)
